A KEGG organism pathway
Organism: Boseongicola sp. MH-Pat-all_autometa_1-3 (Prokaryotes > Bacteria > Alphaproteobacteria > Boseongicola)
The steps and any description are KEGG's general ones. This genome's genes are matched to them by orthology.
Only part of this genome's gene assignments is listed here.

Reaction sequence 1 (genes listed for only part of it)
(1) Pyruvate => (R)-2-Methylmalate. Reaction R07399.
(2) (R)-2-Methylmalate <=> 2-Methylmaleate. (R)-2-Methylmalate <=> 2-Methylmaleate + H2O (R03896, EC 4.2.1.35). Catalysed by 3-isopropylmalate/(R)-2-methylmalate dehydratase large subunit: leuC (GKR98_11085); 3-isopropylmalate/(R)-2-methylmalate dehydratase small subunit: leuD (GKR98_11080).
(3) 2-Methylmaleate <=> D-erythro-3-Methylmalate. 2-Methylmaleate + H2O <=> D-erythro-3-Methylmalate (R03898, EC 4.2.1.35). Catalysed by 3-isopropylmalate/(R)-2-methylmalate dehydratase large subunit: leuC; 3-isopropylmalate/(R)-2-methylmalate dehydratase small subunit: leuD.
(4) D-erythro-3-Methylmalate <=> 2-Oxobutanoate. 2-Oxobutanoate + CO2 + NADH + H+ <=> D-erythro-3-Methylmalate + NAD+ (R00994, EC 1.1.1.85). Catalysed by 3-isopropylmalate dehydrogenase: leuB (GKR98_11055).

Further reactions
* Pyruvate => (S)-2-Acetolactate. (S)-2-Acetolactate + CO2 <=> 2 Pyruvate (R00226, EC 2.2.1.6). Catalysed by acetolactate synthase I/III small subunit: ilvN (GKR98_03625).
* Itaconate <=> Itaconyl-CoA. ATP + Itaconate + CoA <=> ADP + Orthophosphate + Itaconyl-CoA (R02404, EC 6.2.1.5). Catalysed by succinyl-CoA synthetase alpha subunit: sucD (GKR98_08765); succinyl-CoA synthetase beta subunit: sucC (GKR98_08755).

This pathway is C5-Branched dibasic acid metabolism - Boseongicola sp. MH-Pat-all_autometa_1-3.
KEGG pathway bosg00660
Class: Metabolism > Carbohydrate metabolism
